Siroheme biosynthesis in Longimycelium tulufanense

Class: Porphyrin-containing compound metabolism. Proteins placed by automatic annotation (unreviewed entries).

Sub-pathway: sirohydrochlorin from precorrin-2
Step 1 of 1: precorrin-2 dehydrogenase (EC 1.3.1.76). Genes: cysG (GCM10012275_07160, A0A8J3FTZ2)
  precorrin-2 + NAD(+) = sirohydrochlorin + NADH + 2 H(+) [RHEA:15613]
